Organism: Okeania hirsuta. Proteins placed by automatic annotation (unreviewed entries).

Sub-pathway: D-alanine from L-alanine
Step 1 of 1: alanine racemase (EC 5.1.1.1). Genes: D5R40_27175 (A0A3N6Q8M1)
  L-alanine = D-alanine [RHEA:20249]

Pathway: D-alanine biosynthesis (amino-acid biosynthesis) in Okeania hirsuta.
